Glycine, serine, alanine, and threonine metabolism in Microbulbifer thermotolerans DAU221
Subsystem of EMBL GEMs Microbulbifer thermotolerans DAU221, a genome-scale metabolic model of Microbulbifer thermotolerans DAU221. It holds 4 reactions and 3 genes.
The model file names no subsystems; reactions are grouped by the subsystem or pathway that their identifiers have in BiGG, VMH, KEGG or MetaCyc, so a group may be only a fragment of its pathway.

1. Glycine C acetyltransferase  irreversible (GLYATi), EC 2.3.1.37
   L-2-Amino-3-oxobutanoate + CoA => Acetyl-CoA + Glycine  (cytosol)
   Genes: A3224_RS05945

2. HSDx, EC 1.1.1.3
   L-Homoserine + NAD+ <=> L-Aspartate 4-semialdehyde + H+ + NADH  (cytosol)
   Genes: WP_082817405.1

3. L-allo-Threonine Aldolase (THRA2i), EC 4.1.2.5
   L-Allo-threonine => Acetaldehyde + Glycine  (cytosol)
   Genes: glyA

4. Threonine aldolase (THRAi), EC 4.1.2.5
   L-Threonine => Acetaldehyde + Glycine  (cytosol)
   Genes: glyA

Genes: A3224_RS05945, WP_082817405.1, glyA